Tyrosine metabolism - Oxalobacter formigenes
KEGG pathway ofo00350
Organism: Oxalobacter formigenes (Prokaryotes > Bacteria > Betaproteobacteria > Oxalobacter)
Genes are placed on KEGG's reference pathway by orthology. The organism may not use every step.
Class: Metabolism > Amino acid metabolism

Reactions
  L-Tyrosine <=> 3-(4-Hydroxyphenyl)pyruvate. L-Tyrosine + 2-Oxoglutarate <=> 3-(4-Hydroxyphenyl)pyruvate + L-Glutamate (R00734, EC 2.6.1.57, 2.6.1.9). Catalysed by histidinol-phosphate aminotransferase: hisC2 (BRW83_0190), hisC (BRW83_2210); aromatic-amino-acid transaminase: tyrB (BRW83_1056).
  L-Tyrosine <=> Phenol. L-Tyrosine + H2O <=> Phenol + Pyruvate + Ammonia (R00728, EC 4.1.99.2). Catalysed by tyrosine phenol-lyase: tpl (BRW83_0351).
  Succinate semialdehyde => Succinate. Succinate semialdehyde + NAD+ + H2O <=> Succinate + NADH + H+ (R00713, EC 1.2.1.16). Catalysed by succinate-semialdehyde dehydrogenase / glutarate-semialdehyde dehydrogenase: gabD (BRW83_1703).
  Succinate semialdehyde => Succinate. Succinate semialdehyde + NADP+ + H2O <=> Succinate + NADPH + H+ (R00714, EC 1.2.1.16, 1.2.1.79). Catalysed by succinate-semialdehyde dehydrogenase / glutarate-semialdehyde dehydrogenase: gabD.
  3,4-Dihydroxyphenylethyleneglycol <=> 3,4-Dihydroxymandelaldehyde. 3,4-Dihydroxyphenylethyleneglycol + NAD+ <=> 3,4-Dihydroxymandelaldehyde + NADH + H+ (R04880, EC 1.1.1.1). Catalysed by alcohol dehydrogenase, propanol-preferring: adhT (BRW83_0791).
